MapMan bin: RNA processing > spliceosome-mediated pre-mRNA splicing > U12-type minor spliceosome > U11/U12 snRNP complex > RNA chaperone component *(U11/U12-31K)
Species: Solanum tuberosum
Database: MapMan bin assignment (Mercator4 v7, UniTato)
Identifier: 15.1.2.2.3
Parent bin: RNA processing > spliceosome-mediated pre-mRNA splicing > U12-type minor spliceosome > U11/U12 snRNP complex

Genes assigned to this bin (1):
- Soltu.DM.11G004430
